Organism: Chara braunii
Source: MapMan bin assignment (PLAZA 5.0)

Genes assigned to this bin (1):
- CBR_g31667

MapMan bin: RNA biosynthesis > RNA polymerase III-dependent transcription > TFIIIb transcription factor complex > component BDP1
Identifier: 15.4.3.2
Parent bin: RNA biosynthesis > RNA polymerase III-dependent transcription > TFIIIb transcription factor complex
